Lysine degradation - Aminirod propionatiphilus
KEGG pathway aprp00310
Organism: Aminirod propionatiphilus (Prokaryotes > Bacteria > Synergistota > Aminirod)
Derived from the reference map by orthology, which does not show that the pathway is active here.
Class: Metabolism > Amino acid metabolism

## Reactions
- Acetoacetyl-CoA => Acetyl-CoA. 2 Acetyl-CoA <=> CoA + Acetoacetyl-CoA (R00238, EC 2.3.1.9). Catalysed by acetyl-CoA C-acetyltransferase: KIH16_08290.
- L-Lysine <=> D-Lysine (R00460, EC 5.1.1.10). Catalysed by amino-acid racemase: KIH16_03995.
- L-Lysine <=> (3S)-3,6-Diaminohexanoate (R00461, EC 5.4.3.2). Catalysed by lysine 2,3-aminomutase: ablA (KIH16_11790).
- Acetoacetate + Butanoyl-CoA => Acetoacetyl-CoA. Butanoyl-CoA + Acetoacetate <=> Butanoic acid + Acetoacetyl-CoA (R01365, EC 2.8.3.9). Catalysed by acetate CoA/acetoacetate CoA-transferase alpha subunit: KIH16_08300; acetate CoA/acetoacetate CoA-transferase beta subunit: KIH16_08295.
